A KEGG organism pathway
Organism: Mycolicibacterium litorale (Prokaryotes > Bacteria > Actinomycetota > Mycolicibacterium)
Derived from the reference map by orthology, which does not show that the pathway is active here.
Only part of this genome's gene assignments is listed here.

Reactions:
* L-Glutamine => Carbamoyl phosphate. 2 ATP + L-Glutamine + HCO3- + H2O <=> 2 ADP + Orthophosphate + L-Glutamate + Carbamoyl phosphate (R00575, EC 6.3.5.5). Catalysed by carbamoyl-phosphate synthase large subunit: carB (B1R94_16215); carbamoyl-phosphate synthase small subunit: B1R94_16220.
* Carbamoyl phosphate => N-Carbamoyl-L-aspartate. Carbamoyl phosphate + L-Aspartate <=> Orthophosphate + N-Carbamoyl-L-aspartate (R01397, EC 2.1.3.2). Catalysed by aspartate carbamoyltransferase catalytic subunit: B1R94_16235.
* N-Carbamoyl-L-aspartate <=> (S)-Dihydroorotate. (S)-Dihydroorotate + H2O <=> N-Carbamoyl-L-aspartate (R01993, EC 3.5.2.3). Catalysed by dihydroorotase: pyrC (B1R94_16230).
* dUMP => dTMP. 5,10-Methylenetetrahydrofolate + dUMP + NADPH + H+ <=> Tetrahydrofolate + dTMP + NADP+ (R06613, EC 2.1.1.148). Catalysed by thymidylate synthase (FAD): thyX (B1R94_17555).
* UMP => Uridine. UMP + H2O <=> Uridine + Orthophosphate (R00963, EC 3.1.3.5). Catalysed by 5'-nucleotidase: B1R94_18325.
* dUMP => Deoxyuridine. dUMP + H2O <=> Deoxyuridine + Orthophosphate (R02102, EC 3.1.3.5). Catalysed by 5'-nucleotidase: B1R94_18325.
* dTMP => Thymidine. dTMP + H2O <=> Thymidine + Orthophosphate (R01569, EC 3.1.3.5). Catalysed by 5'-nucleotidase: B1R94_18325.
* Cytosine => Uracil. Cytosine + H2O <=> Uracil + Ammonia (R00974, EC 3.5.4.1). Catalysed by cytosine/creatinine deaminase: B1R94_09215.
* CMP => Cytidine. CMP + H2O <=> Cytidine + Orthophosphate (R00511, EC 3.1.3.5). Catalysed by 5'-nucleotidase: B1R94_18325.
* dCMP => Deoxycytidine. dCMP + H2O <=> Deoxycytidine + Orthophosphate (R01664, EC 3.1.3.5). Catalysed by 5'-nucleotidase: B1R94_18325.
* dCTP => dUTP. dCTP + H2O <=> dUTP + Ammonia (R02325, EC 3.5.4.13). Catalysed by dCTP deaminase: B1R94_02715.
* 5-Methylcytosine => Thymine. 5-Methylcytosine + H2O <=> Thymine + Ammonia (R01411, EC 3.5.4.1). Catalysed by cytosine/creatinine deaminase: B1R94_09215.

The pathway described above: Pyrimidine metabolism - Mycolicibacterium litorale
KEGG pathway mll00240
Class: Metabolism > Nucleotide metabolism
